Lysine degradation - Moraxella nasovis
KEGG pathway mns00310
Organism: Moraxella nasovis (Prokaryotes > Bacteria > other Gammaproteobacteria > Moraxella)
The steps and any description are KEGG's general ones. This genome's genes are matched to them by orthology.
Class: Metabolism > Amino acid metabolism

[Reactions]
  5-Oxopentanoate <=> Glutarate. 5-Oxopentanoate + NAD+ + H2O <=> Glutarate + NADH + H+ (R02401, EC 1.2.1.20). Catalysed by succinate-semialdehyde dehydrogenase / glutarate-semialdehyde dehydrogenase: LU293_02535.
  Crotonoyl-CoA => (S)-3-Hydroxybutanoyl-CoA. (S)-3-Hydroxybutanoyl-CoA <=> Crotonoyl-CoA + H2O (R03026, EC 4.2.1.17). Catalysed by 3-hydroxyacyl-CoA dehydrogenase / enoyl-CoA hydratase / 3-hydroxybutyryl-CoA epimerase / enoyl-CoA isomerase: fadB (LU293_05715).
  (S)-3-Hydroxybutanoyl-CoA <=> Acetoacetyl-CoA. (S)-3-Hydroxybutanoyl-CoA + NAD+ <=> Acetoacetyl-CoA + NADH + H+ (R01975, EC 1.1.1.35). Catalysed by 3-hydroxyacyl-CoA dehydrogenase / enoyl-CoA hydratase / 3-hydroxybutyryl-CoA epimerase / enoyl-CoA isomerase: fadB.
  Acetoacetyl-CoA => Acetyl-CoA. 2 Acetyl-CoA <=> CoA + Acetoacetyl-CoA (R00238, EC 2.3.1.9). Catalysed by acetyl-CoA C-acetyltransferase: LU293_03920, LU293_08410.
  L-Pipecolate => (S)-2,3,4,5-Tetrahydropyridine-2-carboxylate. (S)-2,3,4,5-Tetrahydropyridine-2-carboxylate <=> L-Pipecolate (R08414). Catalysed by L-pipecolate oxidase: LU293_05935.
  L-2-Aminoadipate 6-semialdehyde <=> L-2-Aminoadipate (R13037). Catalysed by L-aminoadipate-semialdehyde dehydrogenase: LU293_05945.
  L-2-Aminoadipate <=> 2-Oxoadipate. L-2-Aminoadipate + 2-Oxoglutarate <=> 2-Oxoadipate + L-Glutamate (R01939, EC 2.6.1.39). Catalysed by 2-aminoadipate transaminase: LU293_05965.
  2-Oxoadipate => (R)-2-Hydroxyglutarate. 2-Oxoadipate + Oxygen <=> (R)-2-Hydroxyglutarate + CO2 (R13011, EC 1.13.11.93). Catalysed by 2-oxoadipate dioxygenase/decarboxylase: LU293_05960.
  [Dihydrolipoyllysine-residue succinyltransferase] S-glutaryldihydrolipoyllysine => Glutaryl-CoA. Glutaryl-CoA + Enzyme N6-(dihydrolipoyl)lysine <=> CoA + [Dihydrolipoyllysine-residue succinyltransferase] S-glutaryldihydrolipoyllysine (R02571, EC 2.3.1.61). Catalysed by 2-oxoglutarate dehydrogenase E2 component (dihydrolipoamide succinyltransferase): odhB (LU293_04520).
  Enzyme N6-(dihydrolipoyl)lysine => Enzyme N6-(lipoyl)lysine. Enzyme N6-(dihydrolipoyl)lysine + NAD+ <=> Enzyme N6-(lipoyl)lysine + NADH + H+ (R07618, EC 1.8.1.4). Catalysed by dihydrolipoyl dehydrogenase: lpdA (LU293_04510).
